Valine, leucine, and isoleucine metabolism in Paenalcaligenes hominis 15S00501
Subsystem of EMBL GEMs Paenalcaligenes hominis 15S00501, a genome-scale metabolic model of Paenalcaligenes hominis 15S00501. It holds 13 reactions and 9 genes.
The model file names no subsystems; reactions are grouped by the subsystem or pathway that their identifiers have in BiGG, VMH, KEGG or MetaCyc, so a group may be only a fragment of its pathway.

- 2-Oxobutanoate + H+ + Pyruvate → (S)-2-Aceto-2-hydroxybutanoate + CO2 in the cytosol. 2-aceto-2-hydroxybutanoate synthase (EC 2.2.1.6), encoded by WP_077733713.1 and WP_077733714.1.
- (S)-2-Aceto-2-hydroxybutanoate + H+ + NADPH ⇌ (R)-2,3-Dihydroxy-3-methylpentanoate + NADP+ in the cytosol. Ketol-acid reductoisomerase (2-Acetolactate) (EC 1.1.1.86), encoded by WP_077733712.1.
- (R)-2,3-Dihydroxy-3-methylpentanoate → (S)-3-Methyl-2-oxopentanoate + H2O in the cytosol. Dihydroxy-acid dehydratase (2,3-dihydroxy-3-methylpentanoate) (EC 4.2.1.9), encoded by WP_077734464.1.
- 2-Oxoglutarate + L-Isoleucine ⇌ (S)-3-Methyl-2-oxopentanoate + L-Glutamate in the cytosol. Isoleucine transaminase (EC 2.6.1.42), no gene assigned.
- 4-Methyl-2-oxopentanoate + L-Glutamate → 2-Oxoglutarate + L-Leucine in the cytosol. Leucine transaminase (irreversible) (EC 2.6.1.67), encoded by WP_077734036.1 or WP_077734247.1.
- H+ + 2 Pyruvate → (S)-2-Acetolactate + CO2 in the cytosol. Acetolactate synthase (EC 2.2.1.6), encoded by WP_077733405.1 or (WP_077733713.1 and WP_077733714.1).
- (R)-2,3-Dihydroxy-3-methylbutanoate + NADP+ ⇌ (S)-2-Acetolactate + H+ + NADPH in the cytosol. Ketol-acid reductoisomerase (2,3-dihydroxy-3-methylbutanoate) (EC 1.1.1.86), encoded by WP_077733712.1.
- (R)-2,3-Dihydroxy-3-methylbutanoate → 3-Methyl-2-oxobutanoate + H2O in the cytosol. Dihydroxy-acid dehydratase (2,3-dihydroxy-3-methylbutanoate) (EC 4.2.1.9), encoded by WP_077734464.1.
- 3-Methyl-2-oxobutanoate + Acetyl-CoA + H2O → 3-Carboxy-3-hydroxy-4-methylpentanoate + CoA + H+ in the cytosol. 2-isopropylmalate synthase (EC 2.3.3.13), no gene assigned.
- 2-Isopropylmaleate + H2O ⇌ 3-Carboxy-3-hydroxy-4-methylpentanoate in the cytosol. 2-isopropylmalate hydratase (EC 4.2.1.33), encoded by WP_077733232.1 or (WP_077733231.1 and WP_077733232.1).
- 3-Carboxy-2-hydroxy-4-methylpentanoate + NAD+ → 3-Carboxy-4-methyl-2-oxopentanoate + H+ + NADH in the cytosol. 3-isopropylmalate dehydrogenase (EC 1.1.1.85), no gene assigned.
- 3-Carboxy-4-methyl-2-oxopentanoate + H+ → 4-Methyl-2-oxopentanoate + CO2 in the cytosol. 2-Oxo-4-methyl-3-carboxypentanoate decarboxylation (EC 1.1.1.85), spontaneous (no gene).
- 3-Carboxy-2-hydroxy-4-methylpentanoate ⇌ 2-Isopropylmaleate + H2O in the cytosol. 3-isopropylmalate dehydratase (EC 4.2.1.33), encoded by WP_077733232.1 or (WP_077733231.1 and WP_077733232.1).

Genes: WP_077733713.1, WP_077733714.1, WP_077733405.1, WP_077734464.1, WP_077733232.1, WP_077733231.1, WP_077733712.1, WP_077734036.1, WP_077734247.1